Vesicle trafficking > multi-pathway trafficking regulation > vesicle tethering > HOPS/CORVET tethering complexes > component VPS33
Oryza sativa Japonica Group, MapMan bin assignment (MapMan store resource 541)

Identifier: 22.5.2.9.4
Parent bin: Vesicle trafficking > multi-pathway trafficking regulation > vesicle tethering > HOPS/CORVET tethering complexes

Genes assigned to this bin (1):
- LOC4335201 (vacuolar protein-sorting-associated protein 33 homolog)
